Putrescine degradation in Cedecea neteri

Class: Amine and polyamine degradation. Proteins placed by automatic annotation (unreviewed entries).

Sub-pathway: 4-aminobutanal from putrescine (transaminase route)
Step 1 of 1: diamine transaminase (EC 2.6.1.29); putrescine--2-oxoglutarate transaminase (EC 2.6.1.82). Genes: patA (JT31_09735, A0A089Q367)
  cadaverine + 2-oxoglutarate = 5-aminopentanal + L-glutamate [RHEA:61624]
  an alkane-alpha,omega-diamine + 2-oxoglutarate = an omega-aminoaldehyde + L-glutamate [RHEA:18217]
  putrescine + 2-oxoglutarate = 1-pyrroline + L-glutamate + H2O [RHEA:12268]

Sub-pathway: 4-aminobutanoate from 4-aminobutanal
Step 1 of 1: aminobutyraldehyde dehydrogenase (EC 1.2.1.19). Genes: patD (JT31_00715, A0A089R9C8)
  4-aminobutanal + NAD(+) + H2O = 4-aminobutanoate + NADH + 2 H(+) [RHEA:19105]
  5-aminopentanal + NAD(+) + H2O = 5-aminopentanoate + NADH + 2 H(+) [RHEA:61632]
